L-alanine degradation via dehydrogenase pathway in Nesterenkonia sandarakina

Class: Amino-acid degradation. Proteins placed by automatic annotation (unreviewed entries).

Sub-pathway: NH(3) and pyruvate from L-alanine
Step 1 of 1: alanine dehydrogenase (EC 1.4.1.1). Genes: AVL63_00370 (A0A0W8IFN2)
  L-alanine + NAD(+) + H2O = pyruvate + NH4(+) + NADH + H(+) [RHEA:18405]
